One subsystem of AGORA2 Corynebacterium durum F0235, a genome-scale metabolic model of Corynebacterium durum F0235, version 2.01: 30 reactions and 17 genes.

1. 3-hydroxyisobutyryl-CoA hydrolase, EC 3.1.2.4
   (S)-3-Hydroxyisobutyryl-CoA + Water => 3-hydroxy-2-methylpropanoate + Coenzyme A + proton  (cytosol)
   Genes: g.29106.CDS.446 or g.29106.CDS.446
   MetaNetX MNXR32754

2. 3-methylbutanoyl-CoA:enzyme N6-(dihydrolipoyl)lysine, EC 2.3.1.168
   dihydrolipoamide + Isovaleryl-CoA <=> S-(2-Methylbutanoyl)-dihydrolipoamide + Coenzyme A  (cytosol)
   Genes: g.29106.CDS.1541
   MetaNetX MNXR80105

3. (S)-2-methylbutanoyl-CoA:enzyme N6-(dihydrolipoyl)lysine S-(2-methylbutanoyl)transferase, EC 2.3.1.168
   2-methylbutanoyl-CoA(4-) + dihydrolipoamide <=> S-(2-Methylbutanoyl)-dihydrolipoamide + Coenzyme A  (cytosol)
   Genes: g.29106.CDS.1541
   MetaNetX MNXR80058

4. acyl-CoA dehydrogenase (Isobutiryl-CoA), EC 1.3.8.1
   2 isobutyryl-CoA(4-) + O2 => 2 2-Methylprop-2-enoyl-CoA + 2 Water  (cytosol)
   Genes: g.29106.CDS.1193
   MetaNetX MNXR428

5. dihydroxy-acid dehydratase (2,3-dihydroxy-3-methylbutanoate), EC 4.2.1.9
   (R)-2,3-Dihydroxy-3-methylbutanoate => 3-methyl-2-oxobutanoate + Water  (cytosol)
   Genes: 1035195.3.380.peg
   MetaNetX MNXR68691

6. 3-methyl-2-oxobutanoate synthase, EC 2.3.3.13, 4.1.3.12
   3-Carboxy-3-hydroxy-4-methylpentanoate + Coenzyme A + proton <=> 3-methyl-2-oxobutanoate + Acetyl-CoA + Water  (cytosol)
   Genes: 1035195.3.1808.peg
   MetaNetX MNXR3135

7. Valine Transaminase, EC 2.6.1.42, 2.6.1.6
   2-Oxoglutarate + L-valine <=> 3-methyl-2-oxobutanoate + L-glutamate  (cytosol)
   Genes: 1035195.3.1549_18.peg
   KEGG R01214; MetaNetX MNXR96230

8. Valine-pyruvate aminotransferase, reversible, EC 2.6.1.66
   Pyruvate + L-valine <=> 3-methyl-2-oxobutanoate + L-alanine  (cytosol)
   Genes: 1035195.3.2346.peg
   MetaNetX MNXR5342

9. Isoleucine Transaminase, EC 2.6.1.42
   2-Oxoglutarate + L-isoleucine <=> 3-methyl-2-oxopentanoate + L-glutamate  (cytosol)
   Genes: 1035195.3.1549_18.peg
   Rhea 24804; KEGG R02199; MetaNetX MNXR96228

10. 2-oxoisovalerate dehydrogenase (acylating; 3-methyl-2-oxopentanoate), EC 1.2.1.25
   3-methyl-2-oxopentanoate + Coenzyme A + Nicotinamide adenine dinucleotide => 2-methylbutanoyl-CoA(4-) + Carbon dioxide + Nicotinamide adenine dinucleotide - reduced  (cytosol)
   MetaNetX MNXR79602

11. (S)-2-methylbutanoyl-CoA:oxygen 2,3-oxidoreductase, EC 1.3.8.1
   2 2-methylbutanoyl-CoA(4-) + O2 => 2 2-methylcrotonoyl-CoA(4-) + 2 Water  (cytosol)
   Genes: g.29106.CDS.1193
   MetaNetX MNXR79601

12. Leucine Transaminase, EC 2.6.1.42, 2.6.1.6, 2.6.1.67
   2-Oxoglutarate + L-leucine <=> 4-methyl-2-oxopentanoate + L-glutamate  (cytosol)
   Genes: 1035195.3.1549_18.peg
   Rhea 18324; KEGG R01090; MetaNetX MNXR96229

13. 2-methylpropanoyl-coa[c]:enzyme N6-(dihydrolipoyl)lysine, EC 2.3.1.168
   dihydrolipoamide + isobutyryl-CoA(4-) <=> S-(2-Methylpropanoyl)-dihydrolipoamide + Coenzyme A  (cytosol)
   Genes: g.29106.CDS.1541
   MetaNetX MNXR79575

14. (2R,3S)-3-methylmalate:NAD+ oxidoreductase
   D-erythro-3-Methylmalate + Nicotinamide adenine dinucleotide => 2-Oxobutanoate + Carbon dioxide + Nicotinamide adenine dinucleotide - reduced  (cytosol)
   Genes: 1035195.3.359.peg

15. (S)-2-Aceto-2-hydroxybutanoate pyruvate-lyase (carboxylating), EC 2.2.1.6
   2-Oxobutanoate + Hydroxy ethyl Thiamin diphosphate <=> (S)-2-Aceto-2-hydroxybutanoate + Thiamine diphosphate  (cytosol)
   Genes: 1035195.3.376_7.peg or 1035195.3.377_6.peg
   MetaNetX MNXR79679

16. (S)-2-Aceto-2-hydroxybutanoate isomerase, EC 1.1.1.86, 5.4.99.3
   (S)-2-Aceto-2-hydroxybutanoate <=> (R)-3-Hydroxy-3-methyl-2-oxopentanoate  (cytosol)
   Genes: g.29106.CDS.247 or g.29106.CDS.247
   MetaNetX MNXR76597

17. (R)-2,3-Dihydroxy-3-methylpentanoate:NADP+ oxidoreductase, EC 1.1.1.86
   (R)-2,3-Dihydroxy-3-methylpentanoate + Nicotinamide adenine dinucleotide phosphate <=> (R)-3-Hydroxy-3-methyl-2-oxopentanoate + proton + Nicotinamide adenine dinucleotide phosphate - reduced  (cytosol)
   Genes: g.29106.CDS.247 or g.29106.CDS.247
   MetaNetX MNXR83171

18. ketol-acid reductoisomerase (2-Acetolactate), EC 1.1.1.86
   (S)-2-Aceto-2-hydroxybutanoate + proton + Nicotinamide adenine dinucleotide phosphate - reduced <=> (R)-2,3-Dihydroxy-3-methylpentanoate + Nicotinamide adenine dinucleotide phosphate  (cytosol)
   Genes: 1035195.3.375.peg

19. Dihydroxy-acid dehydratase (2,3-dihydroxy-3-methylpentanoate), EC 4.2.1.9
   (R)-2,3-Dihydroxy-3-methylpentanoate => 3-methyl-2-oxopentanoate + Water  (cytosol)
   Genes: 1035195.3.380.peg
   MetaNetX MNXR79704

20. pyruvatethiamin diphosphate acetaldehydetransferase, EC 2.2.1.6
   proton + Pyruvate + Thiamine diphosphate => Carbon dioxide + Hydroxy ethyl Thiamin diphosphate  (cytosol)
   Genes: 1035195.3.peg.376 or 1035195.3.peg.377
   MetaNetX MNXR73600

21. 2-Acetolactate pyruvate-lyase (carboxylating), EC 2.2.1.6
   (S)-2-Acetolactate + Thiamine diphosphate <=> Hydroxy ethyl Thiamin diphosphate + Pyruvate  (cytosol)
   Genes: 1035195.3.376_7.peg or 1035195.3.377_6.peg
   MetaNetX MNXR70454

22. Lipoamide synthase, EC 1.2.4.1
   S-Acetyldihydrolipoamide + Thiamine diphosphate => Hydroxy ethyl Thiamin diphosphate + lipoamide  (cytosol)
   Genes: g.29106.CDS.1267
   MetaNetX MNXR79609

23. 3-isopropylmalate dehydrogenase (EC 1.1.1.85)
   3-Carboxy-2-hydroxy-4-methylpentanoate + Nicotinamide adenine dinucleotide <=> 3-Carboxy-4-methyl-2-oxopentanoate + proton + Nicotinamide adenine dinucleotide - reduced  (cytosol)
   Genes: 1035195.3.359.peg
   MetaNetX MNXR3132

24. 2-Oxo-4-methyl-3-carboxypentanoate decarboxylation, EC 1.1.1.85
   3-Carboxy-4-methyl-2-oxopentanoate + proton => 4-methyl-2-oxopentanoate + Carbon dioxide  (cytosol)
   MetaNetX MNXR3962

25. 3-isopropylmalate dehydratase, EC 4.2.1.33
   3-Carboxy-2-hydroxy-4-methylpentanoate <=> 2-Isopropylmaleate + Water  (cytosol)
   Genes: 1035195.3.321_16.peg or 1035195.3.322_15.peg
   MetaNetX MNXR3134

26. 2-isopropylmalate hydratase, EC 4.2.1.33
   2-Isopropylmaleate + Water <=> 3-Carboxy-3-hydroxy-4-methylpentanoate  (cytosol)
   Genes: 1035195.3.321_16.peg or 1035195.3.322_15.peg
   MetaNetX MNXR3133

27. ketol-acid reductoisomerase (2,3-dihydroxy-3-methylbutanoate), EC 1.1.1.86
   (R)-2,3-Dihydroxy-3-methylbutanoate + Nicotinamide adenine dinucleotide phosphate <=> (S)-2-Acetolactate + proton + Nicotinamide adenine dinucleotide phosphate - reduced  (cytosol)
   Genes: 1035195.3.375.peg
   MetaNetX MNXR69294

28. (S)-2-Acetolactate isomerase, EC 5.4.99.3, 1.1.1.86
   (S)-2-Acetolactate <=> 2-Oxo-3-hydroxyisovalerate  (cytosol)
   Genes: 1035195.3.375.peg
   MetaNetX MNXR74397

29. ketol-acid reductoisomerase (2,3-dihydroxy-3-methylbutanoate), EC 1.1.1.86
   (R)-2,3-Dihydroxy-3-methylbutanoate + Nicotinamide adenine dinucleotide phosphate <=> 2-Oxo-3-hydroxyisovalerate + proton + Nicotinamide adenine dinucleotide phosphate - reduced  (cytosol)
   Genes: 1035195.3.375.peg
   MetaNetX MNXR74267

30. Methylmalonyl Coenzyme A Decarboxylase, EC 4.1.1.9
   proton + (S)-methylmalonyl-CoA(5-) => Carbon dioxide + Propanoyl-CoA  (cytosol)
   MetaNetX MNXR74464

Genes: g.29106.CDS.247, g.29106.CDS.1541, g.29106.CDS.446, 1035195.3.1808.peg, 1035195.3.376_7.peg, 1035195.3.377_6.peg, 1035195.3.peg.376, 1035195.3.peg.377, g.29106.CDS.1193, 1035195.3.375.peg, 1035195.3.380.peg, 1035195.3.1549_18.peg, 1035195.3.359.peg, 1035195.3.321_16.peg, 1035195.3.322_15.peg, g.29106.CDS.1267, 1035195.3.2346.peg

Subsystem: Valine, leucine, and isoleucine metabolism